MapMan bin: Solute transport
Species: Trifolium pratense
Database: MapMan bin assignment (PLAZA 5.0)
Identifier: 24
Child terms with annotated genes: Solute transport > primary active transport (194); Solute transport > carrier-mediated transport (1116); Solute transport > channels (233); Solute transport > porins (14)

Solute transport > primary active transport (194):
TPR.G10366, TPR.G10393, TPR.G10457, TPR.G1108, TPR.G11520, TPR.G11530, TPR.G12051, TPR.G12112, TPR.G12212, TPR.G12216, TPR.G12380, TPR.G12504, TPR.G12551, TPR.G12558, TPR.G12615, TPR.G12619, TPR.G12631, TPR.G12645, TPR.G1291, TPR.G13747, TPR.G13750, TPR.G13943, TPR.G14001, TPR.G14167, TPR.G14170,
TPR.G14901, TPR.G15393, TPR.G15395, TPR.G15484, TPR.G15667, TPR.G15699, TPR.G15741, TPR.G15805, TPR.G15916, TPR.G15941, TPR.G16454, TPR.G16606, TPR.G16671, TPR.G16987, TPR.G17103, TPR.G17381, TPR.G17457, TPR.G17853, TPR.G17959, TPR.G18250, TPR.G18273, TPR.G18335, TPR.G19099, TPR.G19104, TPR.G19146,
TPR.G19154, TPR.G1928, TPR.G1942, TPR.G19526, TPR.G19546, TPR.G1955, TPR.G19674, TPR.G1975, TPR.G19904, TPR.G1996, TPR.G20055, TPR.G20244, TPR.G21169, TPR.G21202, TPR.G21233, TPR.G21371, TPR.G21514, TPR.G22231, TPR.G2239, TPR.G22710, TPR.G2276, TPR.G23005, TPR.G23089, TPR.G23881, TPR.G2414,
TPR.G24209, TPR.G24253, TPR.G24261, TPR.G24391, TPR.G24804, TPR.G2538, TPR.G2545, TPR.G25493, TPR.G26233, TPR.G26246, TPR.G26258, TPR.G2666, TPR.G26748, TPR.G26796, TPR.G26803, TPR.G27285, TPR.G27372, TPR.G27374, TPR.G27377, TPR.G28077, TPR.G2808, TPR.G28167, TPR.G28179, TPR.G28185, TPR.G28186,
TPR.G28226, TPR.G2828, TPR.G28433, TPR.G28781, TPR.G28785, TPR.G2880, TPR.G29197, TPR.G29231, TPR.G29261, TPR.G29262, TPR.G29501, TPR.G3005, TPR.G30064, TPR.G30399, TPR.G3046, TPR.G30502, TPR.G30643, TPR.G30650, TPR.G30660, TPR.G3070, TPR.G31004, TPR.G31036, TPR.G31042, TPR.G31224, TPR.G31241,
TPR.G31253, TPR.G31781, TPR.G31847, TPR.G32112, TPR.G32574, TPR.G32596, TPR.G32645, TPR.G32830, TPR.G33084, TPR.G3321, TPR.G3385, TPR.G34012, TPR.G34448, TPR.G34511, TPR.G34516, TPR.G34733, TPR.G34739, TPR.G34752, TPR.G34858, TPR.G35219, TPR.G3522, TPR.G35750, TPR.G3637, TPR.G36617, TPR.G36627,
TPR.G36641, TPR.G36658, TPR.G36662, TPR.G36677, TPR.G36877, TPR.G36916, TPR.G3701, TPR.G37139, TPR.G37409, TPR.G38653, TPR.G38716, TPR.G38757, TPR.G38801, TPR.G39280, TPR.G39481, TPR.G4258, TPR.G4344, TPR.G4902, TPR.G5429, TPR.G5725, TPR.G6145, TPR.G6194, TPR.G6498, TPR.G6507, TPR.G6556,
TPR.G6621, TPR.G6684, TPR.G6707, TPR.G7763, TPR.G7768, TPR.G7796, TPR.G7890, TPR.G7985, TPR.G8066, TPR.G8092, TPR.G8858, TPR.G8994, TPR.G9189, TPR.G9358, TPR.G9360, TPR.G9408, TPR.G9798, TPR.G9905, TPR.G9930

Solute transport > carrier-mediated transport (1116):
TPR.G10029, TPR.G10056, TPR.G1007, TPR.G10072, TPR.G10079, TPR.G1034, TPR.G10392, TPR.G1041, TPR.G10488, TPR.G10544, TPR.G10570, TPR.G10621, TPR.G10632, TPR.G10638, TPR.G10702, TPR.G10714, TPR.G10721, TPR.G1083, TPR.G10839, TPR.G1094, TPR.G10971, TPR.G1099, TPR.G10994, TPR.G11051, TPR.G11106,
TPR.G11413, TPR.G11414, TPR.G11416, TPR.G11571, TPR.G1165, TPR.G11709, TPR.G11748, TPR.G11802, TPR.G11819, TPR.G11824, TPR.G11835, TPR.G11845, TPR.G11847, TPR.G11856, TPR.G11865, TPR.G11899, TPR.G11901, TPR.G11919, TPR.G11925, TPR.G11926, TPR.G11927, TPR.G11976, TPR.G12068, TPR.G12071, TPR.G12141,
TPR.G12151, TPR.G12163, TPR.G12222, TPR.G12285, TPR.G12290, TPR.G12293, TPR.G12351, TPR.G12358, TPR.G1239, TPR.G12399, TPR.G12402, TPR.G12451, TPR.G12487, TPR.G12490, TPR.G12509, TPR.G12512, TPR.G12557, TPR.G12563, TPR.G12630, TPR.G12699, TPR.G12736, TPR.G12737, TPR.G12783, TPR.G12787, TPR.G12792,
TPR.G12824, TPR.G12897, TPR.G12920, TPR.G12925, TPR.G12995, TPR.G13009, TPR.G13039, TPR.G13067, TPR.G13102, TPR.G13183, TPR.G13187, TPR.G13192, TPR.G13286, TPR.G13291, TPR.G1332, TPR.G13324, TPR.G13329, TPR.G13388, TPR.G13397, TPR.G13433, TPR.G13454, TPR.G13462, TPR.G13472, TPR.G13473, TPR.G13497,
TPR.G13534, TPR.G13541, TPR.G13594, TPR.G13599, TPR.G13609, TPR.G13614, TPR.G13688, TPR.G13723, TPR.G13726, TPR.G1373, TPR.G13733, TPR.G13738, TPR.G13741, TPR.G13770, TPR.G13858, TPR.G13885, TPR.G140, TPR.G14034, TPR.G14219, TPR.G14252, TPR.G1427, TPR.G14278, TPR.G14292, TPR.G1431, TPR.G14362,
TPR.G1439, TPR.G14392, TPR.G14447, TPR.G14616, TPR.G14699, TPR.G14702, TPR.G14706, TPR.G14724, TPR.G14736, TPR.G14832, TPR.G14953, TPR.G14963, TPR.G15078, TPR.G15082, TPR.G15270, TPR.G15328, TPR.G15330, TPR.G15341, TPR.G15346, TPR.G15347, TPR.G1541, TPR.G15427, TPR.G1545, TPR.G15509, TPR.G15512,
TPR.G15585, TPR.G15612, TPR.G15614, TPR.G15615, TPR.G15616, TPR.G15638, TPR.G1565, TPR.G15654, TPR.G15664, TPR.G15676, TPR.G15708, TPR.G15725, TPR.G15736, TPR.G15951, TPR.G15958, TPR.G15986, TPR.G16063, TPR.G16073, TPR.G1611, TPR.G16122, TPR.G16123, TPR.G16140, TPR.G16177, TPR.G16220, TPR.G16224,
TPR.G16232, TPR.G16237, TPR.G16239, TPR.G16244, TPR.G16256, TPR.G16346, TPR.G16388, TPR.G16397, TPR.G16399, TPR.G16429, TPR.G16430, TPR.G16440, TPR.G16471, TPR.G16477, TPR.G16548, TPR.G16553, TPR.G16570, TPR.G1664, TPR.G16676, TPR.G16678, TPR.G16698, TPR.G16731, TPR.G16734, TPR.G1674, TPR.G16747,
TPR.G16822, TPR.G16874, TPR.G16905, TPR.G16945, TPR.G16947, TPR.G17027, TPR.G17055, TPR.G17106, TPR.G17148, TPR.G17175, TPR.G17179, TPR.G17245, TPR.G17253, TPR.G17284, TPR.G17299, TPR.G17399, TPR.G17442, TPR.G17459, TPR.G17484, TPR.G17489, TPR.G17678, TPR.G17705, TPR.G17713, TPR.G17752, TPR.G17776,
TPR.G17815, TPR.G18002, TPR.G18068, TPR.G18097, TPR.G1815, TPR.G18173, TPR.G18179, TPR.G18186, TPR.G18210, TPR.G18219, TPR.G1831, TPR.G18355, TPR.G18394, TPR.G1841, TPR.G1843, TPR.G18493, TPR.G1850, TPR.G18513, TPR.G18537, TPR.G18555, TPR.G18629, TPR.G18630, TPR.G18638, TPR.G18646, TPR.G18692,
TPR.G18704, TPR.G18717, TPR.G18718, TPR.G18749, TPR.G18751, TPR.G18760, TPR.G18846, TPR.G18872, TPR.G18980, TPR.G19045, TPR.G19179, TPR.G19196, TPR.G19201, TPR.G19268, TPR.G19288, TPR.G19348, TPR.G19417, TPR.G1950, TPR.G1952, TPR.G19531, TPR.G19576, TPR.G19636, TPR.G19637, TPR.G19714, TPR.G19720,
TPR.G19724, TPR.G19725, TPR.G19734, TPR.G19743, TPR.G19746, TPR.G19759, TPR.G19827, TPR.G19845, TPR.G19879, TPR.G19884, TPR.G19906, TPR.G19915, TPR.G20005, TPR.G20014, TPR.G20019, TPR.G20031, TPR.G20088, TPR.G20090, TPR.G2012, TPR.G20169, TPR.G20205, TPR.G20210, TPR.G20218, TPR.G20247, TPR.G20259,
TPR.G20275, TPR.G20393, TPR.G20452, TPR.G20497, TPR.G20648, TPR.G20649, TPR.G20653, TPR.G20797, TPR.G20822, TPR.G20853, TPR.G20858, TPR.G20942, TPR.G20973, TPR.G20979, TPR.G2102, TPR.G21055, TPR.G21136, TPR.G21189, TPR.G212, TPR.G21249, TPR.G2127, TPR.G21310, TPR.G21337, TPR.G21339, TPR.G21344,
TPR.G21462, TPR.G21527, TPR.G21538, TPR.G2155, TPR.G21550, TPR.G21603, TPR.G21664, TPR.G21674, TPR.G21760, TPR.G21782, TPR.G21788, TPR.G21792, TPR.G21840, TPR.G21883, TPR.G21915, TPR.G21930, TPR.G21978, TPR.G2203, TPR.G22039, TPR.G22091, TPR.G22172, TPR.G22342, TPR.G2241, TPR.G22436, TPR.G22453,
TPR.G22488, TPR.G2249, TPR.G22498, TPR.G22629, TPR.G22685, TPR.G22686, TPR.G22688, TPR.G22689, TPR.G2269, TPR.G22691, TPR.G22692, TPR.G22701, TPR.G2272, TPR.G22725, TPR.G22733, TPR.G22734, TPR.G22735, TPR.G22762, TPR.G22763, TPR.G22764, TPR.G2277, TPR.G22825, TPR.G22883, TPR.G22886, TPR.G2290,
TPR.G2292, TPR.G22978, TPR.G23015, TPR.G2303, TPR.G23036, TPR.G23049, TPR.G23125, TPR.G23173, TPR.G2318, TPR.G23212, TPR.G23398, TPR.G2346, TPR.G23484, TPR.G23568, TPR.G23581, TPR.G23604, TPR.G23622, TPR.G23782, TPR.G23790, TPR.G23805, TPR.G23819, TPR.G23824, TPR.G23825, TPR.G23826, TPR.G23829,
TPR.G23840, TPR.G23885, TPR.G23920, TPR.G23995, TPR.G24018, TPR.G24019, TPR.G24047, TPR.G24048, TPR.G24054, TPR.G24101, TPR.G24128, TPR.G24179, TPR.G24217, TPR.G24257, TPR.G24292, TPR.G24309, TPR.G24324, TPR.G24355, TPR.G24373, TPR.G24401, TPR.G24444, TPR.G24446, TPR.G24451, TPR.G2446, TPR.G24466,
TPR.G24509, TPR.G24516, TPR.G24524, TPR.G24526, TPR.G2457, TPR.G24647, TPR.G24649, TPR.G24651, TPR.G24654, TPR.G24706, TPR.G24783, TPR.G24795, TPR.G24868, TPR.G24951, TPR.G24978, TPR.G24982, TPR.G24984, TPR.G25003, TPR.G25005, TPR.G25010, TPR.G25016, TPR.G25031, TPR.G25051, TPR.G25098, TPR.G25107,
TPR.G25127, TPR.G25153, TPR.G25161, TPR.G25171, TPR.G25181, TPR.G25184, TPR.G25187, TPR.G25194, TPR.G252, TPR.G25201, TPR.G25207, TPR.G2522, TPR.G25249, TPR.G25270, TPR.G25315, TPR.G25317, TPR.G25319, TPR.G25377, TPR.G2539, TPR.G25481, TPR.G25516, TPR.G25533, TPR.G25576, TPR.G25606, TPR.G25610,
TPR.G25611, TPR.G25682, TPR.G25687, TPR.G25691, TPR.G25712, TPR.G25713, TPR.G25731, TPR.G25761, TPR.G25766, TPR.G25774, TPR.G25777, TPR.G25797, TPR.G25799, TPR.G25801, TPR.G25810, TPR.G25824, TPR.G25874, TPR.G25881, TPR.G25885, TPR.G25938, TPR.G25941, TPR.G2603, TPR.G26042, TPR.G26058, TPR.G26064,
TPR.G26070, TPR.G26161, TPR.G26275, TPR.G26277, TPR.G26291, TPR.G26294, TPR.G26299, TPR.G26314, TPR.G26342, TPR.G2638, TPR.G26389, TPR.G26465, TPR.G26490, TPR.G26558, TPR.G26562, TPR.G26797, TPR.G26823, TPR.G26829, TPR.G26842, TPR.G26881, TPR.G26996, TPR.G27004, TPR.G27037, TPR.G27046, TPR.G27060,
TPR.G27121, TPR.G27156, TPR.G27208, TPR.G27225, TPR.G27359, TPR.G27362, TPR.G2742, TPR.G27465, TPR.G27524, TPR.G27536, TPR.G27577, TPR.G27583, TPR.G27620, TPR.G27651, TPR.G2767, TPR.G27699, TPR.G27718, TPR.G27719, TPR.G27821, TPR.G27842, TPR.G27898, TPR.G27902, TPR.G27906, TPR.G27947, TPR.G28070,
TPR.G28163, TPR.G28170, TPR.G28230, TPR.G28234, TPR.G28336, TPR.G28396, TPR.G28400, TPR.G28421, TPR.G28438, TPR.G28442, TPR.G28480, TPR.G28509, TPR.G2855, TPR.G28551, TPR.G28564, TPR.G28569, TPR.G28608, TPR.G28614, TPR.G28636, TPR.G28640, TPR.G28677, TPR.G28678, TPR.G28679, TPR.G28681, TPR.G28686,
TPR.G28688, TPR.G28702, TPR.G28705, TPR.G28707, TPR.G28877, TPR.G28879, TPR.G28926, TPR.G28927, TPR.G28935, TPR.G28937, TPR.G28996, TPR.G29006, TPR.G29046, TPR.G2905, TPR.G29140, TPR.G29211, TPR.G29212, TPR.G29248, TPR.G29282, TPR.G29284, TPR.G29285, TPR.G29320, TPR.G29368, TPR.G29478, TPR.G29486,
TPR.G29513, TPR.G29516, TPR.G29565, TPR.G29651, TPR.G29652, TPR.G29689, TPR.G29695, TPR.G29762, TPR.G29770, TPR.G29779, TPR.G29780, TPR.G29799, TPR.G29811, TPR.G29842, TPR.G29864, TPR.G29917, TPR.G29919, TPR.G29929, TPR.G29982, TPR.G30008, TPR.G30039, TPR.G30112, TPR.G30125, TPR.G30205, TPR.G30275,
TPR.G30354, TPR.G30357, TPR.G30387, TPR.G30441, TPR.G30447, TPR.G30452, TPR.G30453, TPR.G30461, TPR.G30487, TPR.G30492, TPR.G30564, TPR.G30590, TPR.G30617, TPR.G30689, TPR.G30740, TPR.G30778, TPR.G30806, TPR.G30819, TPR.G30890, TPR.G30913, TPR.G30968, TPR.G31080, TPR.G31088, TPR.G31165, TPR.G31238,
TPR.G31336, TPR.G31345, TPR.G3146, TPR.G31487, TPR.G31494, TPR.G31511, TPR.G31514, TPR.G31558, TPR.G31618, TPR.G31667, TPR.G31783, TPR.G31868, TPR.G31893, TPR.G31900, TPR.G31921, TPR.G31926, TPR.G31946, TPR.G31971, TPR.G31987, TPR.G3201, TPR.G32087, TPR.G32274, TPR.G32392, TPR.G32466, TPR.G32531,
TPR.G32560, TPR.G32568, TPR.G32587, TPR.G32607, TPR.G32614, TPR.G32629, TPR.G32638, TPR.G32651, TPR.G32661, TPR.G32813, TPR.G32819, TPR.G32834, TPR.G32926, TPR.G32954, TPR.G32981, TPR.G32982, TPR.G3301, TPR.G33068, TPR.G33141, TPR.G33147, TPR.G33215, TPR.G33255, TPR.G33287, TPR.G33294, TPR.G33320,
TPR.G33328, TPR.G3333, TPR.G33343, TPR.G33367, TPR.G33392, TPR.G33411, TPR.G33496, TPR.G33564, TPR.G33577, TPR.G33579, TPR.G33590, TPR.G33592, TPR.G33624, TPR.G33630, TPR.G33647, TPR.G33681, TPR.G33689, TPR.G33707, TPR.G33714, TPR.G33744, TPR.G33777, TPR.G33792, TPR.G33877, TPR.G33883, TPR.G33972,
TPR.G33974, TPR.G33997, TPR.G34111, TPR.G34131, TPR.G34162, TPR.G34174, TPR.G34299, TPR.G34316, TPR.G34346, TPR.G3438, TPR.G34396, TPR.G3445, TPR.G34499, TPR.G3452, TPR.G34532, TPR.G34616, TPR.G34617, TPR.G34702, TPR.G34780, TPR.G34791, TPR.G34792, TPR.G34793, TPR.G34811, TPR.G34903, TPR.G34924,
TPR.G34925, TPR.G34926, TPR.G34981, TPR.G35002, TPR.G35008, TPR.G35036, TPR.G35056, TPR.G35066, TPR.G35151, TPR.G35249, TPR.G35251, TPR.G35257, TPR.G35267, TPR.G3532, TPR.G35370, TPR.G35371, TPR.G3544, TPR.G35478, TPR.G35488, TPR.G35594, TPR.G35597, TPR.G35637, TPR.G35638, TPR.G35653, TPR.G35827,
TPR.G35833, TPR.G3590, TPR.G35930, TPR.G35957, TPR.G36058, TPR.G36448, TPR.G36450, TPR.G36513, TPR.G36514, TPR.G36559, TPR.G36590, TPR.G36624, TPR.G36635, TPR.G3665, TPR.G36664, TPR.G36669, TPR.G36678, TPR.G36690, TPR.G3673, TPR.G36800, TPR.G36803, TPR.G36806, TPR.G36809, TPR.G36827, TPR.G36835,
TPR.G36901, TPR.G36921, TPR.G37034, TPR.G37084, TPR.G37108, TPR.G37151, TPR.G37152, TPR.G37185, TPR.G37195, TPR.G37197, TPR.G37211, TPR.G37219, TPR.G37244, TPR.G37247, TPR.G37251, TPR.G37252, TPR.G37268, TPR.G37289, TPR.G37325, TPR.G37386, TPR.G37396, TPR.G37419, TPR.G37460, TPR.G37463, TPR.G37475,
TPR.G37481, TPR.G37487, TPR.G37543, TPR.G37570, TPR.G37601, TPR.G37663, TPR.G37679, TPR.G37690, TPR.G37702, TPR.G37729, TPR.G37743, TPR.G37755, TPR.G37758, TPR.G37814, TPR.G37847, TPR.G37913, TPR.G37927, TPR.G38032, TPR.G38050, TPR.G38056, TPR.G38093, TPR.G38131, TPR.G38158, TPR.G38160, TPR.G3818,
TPR.G38221, TPR.G38251, TPR.G38263, TPR.G38269, TPR.G38277, TPR.G38310, TPR.G38328, TPR.G38333, TPR.G38337, TPR.G38343, TPR.G38377, TPR.G38380, TPR.G38406, TPR.G38412, TPR.G38416, TPR.G38444, TPR.G38459, TPR.G38500, TPR.G38546, TPR.G38549, TPR.G38569, TPR.G386, TPR.G38618, TPR.G38624, TPR.G38628,
TPR.G38638, TPR.G38646, TPR.G38703, TPR.G38724, TPR.G38735, TPR.G38752, TPR.G38798, TPR.G38814, TPR.G38836, TPR.G38866, TPR.G38881, TPR.G38907, TPR.G38954, TPR.G38985, TPR.G38989, TPR.G390, TPR.G39169, TPR.G39172, TPR.G39215, TPR.G39252, TPR.G39256, TPR.G3934, TPR.G39374, TPR.G39387, TPR.G39390,
TPR.G39429, TPR.G39454, TPR.G39511, TPR.G39576, TPR.G39791, TPR.G39884, TPR.G39903, TPR.G39989, TPR.G40032, TPR.G40074, TPR.G40116, TPR.G40131, TPR.G40132, TPR.G4021, TPR.G40236, TPR.G40372, TPR.G4044, TPR.G4048, TPR.G40531, TPR.G40546, TPR.G40603, TPR.G40615, TPR.G40680, TPR.G4198, TPR.G4290,
TPR.G4360, TPR.G4373, TPR.G4381, TPR.G4428, TPR.G4440, TPR.G4446, TPR.G4452, TPR.G4498, TPR.G4554, TPR.G4562, TPR.G4663, TPR.G4782, TPR.G4829, TPR.G4838, TPR.G4881, TPR.G4887, TPR.G4900, TPR.G4909, TPR.G4920, TPR.G4921, TPR.G4930, TPR.G4991, TPR.G5022, TPR.G5039, TPR.G5066,
TPR.G5103, TPR.G5142, TPR.G5196, TPR.G5198, TPR.G5208, TPR.G5249, TPR.G5257, TPR.G5260, TPR.G5344, TPR.G5390, TPR.G5419, TPR.G5430, TPR.G5458, TPR.G5459, TPR.G5519, TPR.G5538, TPR.G5545, TPR.G5594, TPR.G5648, TPR.G566, TPR.G5729, TPR.G5790, TPR.G5792, TPR.G5803, TPR.G5805,
TPR.G5815, TPR.G5847, TPR.G5852, TPR.G5933, TPR.G5945, TPR.G5975, TPR.G6008, TPR.G6077, TPR.G6093, TPR.G6109, TPR.G6141, TPR.G6179, TPR.G6198, TPR.G6211, TPR.G6224, TPR.G6228, TPR.G6236, TPR.G6254, TPR.G6295, TPR.G6313, TPR.G6342, TPR.G6355, TPR.G6357, TPR.G639, TPR.G6508,
TPR.G6539, TPR.G6643, TPR.G6650, TPR.G6658, TPR.G6674, TPR.G6679, TPR.G6689, TPR.G6734, TPR.G6738, TPR.G6745, TPR.G6753, TPR.G6814, TPR.G6818, TPR.G6819, TPR.G6831, TPR.G6856, TPR.G6864, TPR.G6885, TPR.G6892, TPR.G6900, TPR.G6906, TPR.G6918, TPR.G7018, TPR.G7046, TPR.G7072,
TPR.G7138, TPR.G715, TPR.G7199, TPR.G7292, TPR.G7360, TPR.G7379, TPR.G7400, TPR.G7426, TPR.G7430, TPR.G744, TPR.G7471, TPR.G7535, TPR.G7546, TPR.G7579, TPR.G7619, TPR.G7636, TPR.G7648, TPR.G7660, TPR.G7767, TPR.G7776, TPR.G7968, TPR.G7977, TPR.G8011, TPR.G8037, TPR.G8043,
TPR.G8054, TPR.G8062, TPR.G8067, TPR.G8129, TPR.G8130, TPR.G8141, TPR.G8146, TPR.G8197, TPR.G8208, TPR.G8210, TPR.G8244, TPR.G8263, TPR.G8273, TPR.G8282, TPR.G8298, TPR.G832, TPR.G8323, TPR.G8417, TPR.G8443, TPR.G8473, TPR.G8537, TPR.G8563, TPR.G8564, TPR.G8634, TPR.G8654,
TPR.G8714, TPR.G8732, TPR.G876, TPR.G8773, TPR.G8782, TPR.G8843, TPR.G8884, TPR.G8896, TPR.G8901, TPR.G8902, TPR.G8920, TPR.G8943, TPR.G8975, TPR.G8980, TPR.G9031, TPR.G9100, TPR.G911, TPR.G9110, TPR.G9166, TPR.G9205, TPR.G9208, TPR.G9225, TPR.G9272, TPR.G9289, TPR.G9380,
TPR.G9401, TPR.G9514, TPR.G9531, TPR.G9565, TPR.G9579, TPR.G9611, TPR.G9650, TPR.G9698, TPR.G978, TPR.G9827, TPR.G9843, TPR.G9849, TPR.G9940, TPR.G9956, TPR.G9973, TPR.G998

Solute transport > channels (233):
TPR.G15978 TPR.G22480 TPR.G7093 TPR.G39897 TPR.G24429 TPR.G7276 TPR.G38995 TPR.G14033 TPR.G36202 TPR.G32015 TPR.G5889 TPR.G15398 TPR.G39450 TPR.G14022 TPR.G6117 TPR.G31350 TPR.G6792 TPR.G29989 TPR.G14002 TPR.G2497 TPR.G4244 TPR.G3562 TPR.G17499 TPR.G38913 TPR.G36501
TPR.G26684 TPR.G2532 TPR.G987 TPR.G20065 TPR.G14976 TPR.G23637 TPR.G35415 TPR.G2885 TPR.G22160 TPR.G38712 TPR.G9993 TPR.G21134 TPR.G15535 TPR.G16309 TPR.G19164 TPR.G15541 TPR.G32384 TPR.G8328 TPR.G16285 TPR.G3553 TPR.G6324 TPR.G2413 TPR.G13301 TPR.G29419 TPR.G19849
TPR.G24660 TPR.G6424 TPR.G6072 TPR.G16646 TPR.G7472 TPR.G32950 TPR.G25697 TPR.G14986 TPR.G21325 TPR.G27570 TPR.G19881 TPR.G32658 TPR.G30543 TPR.G33007 TPR.G38540 TPR.G6134 TPR.G33887 TPR.G37021 TPR.G38224 TPR.G4210 TPR.G25568 TPR.G6378 TPR.G33181 TPR.G36500 TPR.G8754
TPR.G16647 TPR.G6620 TPR.G15962 TPR.G40045 TPR.G11632 TPR.G20690 TPR.G33609 TPR.G21166 TPR.G20266 TPR.G16644 TPR.G6107 TPR.G24545 TPR.G37350 TPR.G12674 TPR.G10274 TPR.G4026 TPR.G32675 TPR.G1130 TPR.G23593 TPR.G10549 TPR.G29417 TPR.G11792 TPR.G5338 TPR.G33312 TPR.G27309
TPR.G30208 TPR.G35229 TPR.G4801 TPR.G6350 TPR.G23213 TPR.G23956 TPR.G26201 TPR.G29905 TPR.G19148 TPR.G24869 TPR.G4654 TPR.G33213 TPR.G18946 TPR.G19167 TPR.G29499 TPR.G16281 TPR.G34040 TPR.G19933 TPR.G31322 TPR.G21200 TPR.G39978 TPR.G11713 TPR.G31309 TPR.G4120 TPR.G17054
TPR.G16611 TPR.G31199 TPR.G40581 TPR.G26301 TPR.G8873 TPR.G29884 TPR.G20598 TPR.G38931 TPR.G39474 TPR.G28654 TPR.G19732 TPR.G4226 TPR.G35564 TPR.G1924 TPR.G12480 TPR.G4640 TPR.G19331 TPR.G17899 TPR.G28663 TPR.G4455 TPR.G35236 TPR.G39483 TPR.G28704 TPR.G16645 TPR.G32865
TPR.G4200 TPR.G15738 TPR.G21425 TPR.G35034 TPR.G15979 TPR.G37068 TPR.G15646 TPR.G9084 TPR.G36626 TPR.G13634 TPR.G32570 TPR.G20283 TPR.G4241 TPR.G35028 TPR.G3570 TPR.G12521 TPR.G13040 TPR.G27283 TPR.G5738 TPR.G11403 TPR.G11485 TPR.G26303 TPR.G2151 TPR.G17897 TPR.G4724
TPR.G17882 TPR.G17301 TPR.G19478 TPR.G10447 TPR.G18136 TPR.G12417 TPR.G7404 TPR.G37305 TPR.G2132 TPR.G16622 TPR.G15977 TPR.G9369 TPR.G6068 TPR.G17999 TPR.G8582 TPR.G22643 TPR.G9083 TPR.G5339 TPR.G33460 TPR.G9861 TPR.G4153 TPR.G24703 TPR.G15348 TPR.G7403 TPR.G3100
TPR.G1114 TPR.G7835 TPR.G4163 TPR.G8233 TPR.G27986 TPR.G5941 TPR.G6768 TPR.G24656 TPR.G4105 TPR.G5832 TPR.G7827 TPR.G11721 TPR.G26231 TPR.G28515 TPR.G13645 TPR.G6944 TPR.G26220 TPR.G10814 TPR.G7695 TPR.G1030 TPR.G17505 TPR.G38070 TPR.G3556 TPR.G33461 TPR.G28552
TPR.G18265 TPR.G37655 TPR.G19477 TPR.G13728 TPR.G25574 TPR.G40761 TPR.G28340 TPR.G2851

Solute transport > porins (14):
- TPR.G3769
- TPR.G27532
- TPR.G33253
- TPR.G5989
- TPR.G32013
- TPR.G17612
- TPR.G4350
- TPR.G5417
- TPR.G16086
- TPR.G29753
- TPR.G4275
- TPR.G38180
- TPR.G34848
- TPR.G38448
